A KEGG organism pathway
Organism: Iamia majanohamensis (Prokaryotes > Bacteria > Actinomycetota > Iamia)
Derived from the reference map by orthology, which does not show that the pathway is active here.

## Reaction sequence 1
(1) Pyruvate + Thiamin diphosphate => 2-(alpha-Hydroxyethyl)thiamine diphosphate. Pyruvate + Thiamin diphosphate <=> 2-(alpha-Hydroxyethyl)thiamine diphosphate + CO2 (R00014, EC 1.2.4.1). Catalysed by pyruvate dehydrogenase E1 component: aceE (PO878_07300).
(2) 2-(alpha-Hydroxyethyl)thiamine diphosphate + Enzyme N6-(lipoyl)lysine <=> [Dihydrolipoyllysine-residue acetyltransferase] S-acetyldihydrolipoyllysine + Thiamin diphosphate (R03270, EC 1.2.4.1). Catalysed by pyruvate dehydrogenase E1 component: aceE.
(3) [Dihydrolipoyllysine-residue acetyltransferase] S-acetyldihydrolipoyllysine => Acetyl-CoA + Enzyme N6-(dihydrolipoyl)lysine. Acetyl-CoA + Enzyme N6-(dihydrolipoyl)lysine <=> CoA + [Dihydrolipoyllysine-residue acetyltransferase] S-acetyldihydrolipoyllysine (R02569, EC 2.3.1.12). Catalysed by pyruvate dehydrogenase E2 component (dihydrolipoyllysine-residue acetyltransferase): sucB (PO878_07370).
* Alternative to steps 1-3: Pyruvate => Acetyl-CoA. Pyruvate + CoA + NAD+ <=> Acetyl-CoA + CO2 + NADH + H+ (R00209, EC 1.2.1.104). Catalysed by pyruvate dehydrogenase E1 component: aceE; dihydrolipoyl dehydrogenase: lpdA (PO878_07365); pyruvate dehydrogenase E2 component (dihydrolipoyllysine-residue acetyltransferase): sucB.
(4) Enzyme N6-(dihydrolipoyl)lysine <=> Enzyme N6-(lipoyl)lysine. Enzyme N6-(dihydrolipoyl)lysine + NAD+ <=> Enzyme N6-(lipoyl)lysine + NADH + H+ (R07618, EC 1.8.1.4). Catalysed by dihydrolipoyl dehydrogenase: lpdA.

## Reaction sequence 2
(1) Glycine + Lipoylprotein <=> [Protein]-S8-aminomethyldihydrolipoyllysine + CO2 (R03425, EC 1.4.4.2). Catalysed by glycine cleavage system P protein (glycine dehydrogenase): gcvP (PO878_11030).
(2) [Protein]-S8-aminomethyldihydrolipoyllysine + Tetrahydrofolate <=> Dihydrolipoylprotein + 5,10-Methylenetetrahydrofolate + Ammonia (R04125, EC 2.1.2.10). Catalysed by glycine cleavage system T protein (aminomethyltransferase): gcvT (PO878_11035).
(3) Dihydrolipoylprotein <=> Lipoylprotein. Dihydrolipoylprotein + NAD+ <=> Lipoylprotein + NADH + H+ (R03815, EC 1.8.1.4). Catalysed by dihydrolipoyl dehydrogenase: lpdA.
(4) From the substrate of step 2: Glycine + Tetrahydrofolate => Ammonia + 5,10-Methylenetetrahydrofolate. Glycine + Tetrahydrofolate + NAD+ <=> 5,10-Methylenetetrahydrofolate + Ammonia + CO2 + NADH + H+ (R01221, EC 1.4.1.27). Catalysed by glycine cleavage system P protein (glycine dehydrogenase): gcvP; dihydrolipoyl dehydrogenase: lpdA; glycine cleavage system T protein (aminomethyltransferase): gcvT; glycine cleavage system H protein: gcvH (PO878_11065).

## Reaction sequence 3 (genes listed for only part of it)
(1) Octanoyl-[acp] => [Lipoyl-carrier protein E2]-N6-octanoyl-L-lysine. Reaction R12427. No gene is listed for this step.
(2) [Lipoyl-carrier protein E2]-N6-octanoyl-L-lysine => Enzyme N6-(dihydrolipoyl)lysine. [Lipoyl-carrier protein E2]-N6-octanoyl-L-lysine + [Fe-S] cluster scaffold protein carrying a [4Fe-4S]2+ cluster + 2 S-Adenosyl-L-methionine + 2 Reduced [2Fe-2S] ferredoxin + 8 H+ <=> Enzyme N6-(dihydrolipoyl)lysine + [Fe-S] cluster scaffold protein + 2 Hydrogen sulfide + 4 Fe2+ + 2 L-Methionine + 2 5'-Deoxyadenosine + 2 Oxidized [2Fe-2S] ferredoxin (R12423, EC 2.8.1.8). Catalysed by lipoyl synthase: lipA (PO878_07375).
(3) From the substrate of step 1: Octanoyl-[acp] => [Glycine cleavage system H]-N6-octanoyl-L-lysine. Reaction R12428. No gene is listed for this step.
(4) [Glycine cleavage system H]-N6-octanoyl-L-lysine => Dihydrolipoylprotein. [Glycine cleavage system H]-N6-octanoyl-L-lysine + [Fe-S] cluster scaffold protein carrying a [4Fe-4S]2+ cluster + 2 S-Adenosyl-L-methionine + 2 Reduced [2Fe-2S] ferredoxin + 8 H+ <=> Dihydrolipoylprotein + [Fe-S] cluster scaffold protein + 2 Hydrogen sulfide + 4 Fe2+ + 2 L-Methionine + 2 5'-Deoxyadenosine + 2 Oxidized [2Fe-2S] ferredoxin (R12424, EC 2.8.1.8). Catalysed by lipoyl synthase: lipA.

## Further reactions
* 2-Oxoglutarate + Thiamin diphosphate => 3-Carboxy-1-hydroxypropyl-ThPP. 2-Oxoglutarate + Thiamin diphosphate <=> 3-Carboxy-1-hydroxypropyl-ThPP + CO2 (R00621, EC 1.2.4.2). Catalysed by multifunctional 2-oxoglutarate metabolism enzyme: PO878_13310.
* 3-Carboxy-1-hydroxypropyl-ThPP + Enzyme N6-(lipoyl)lysine <=> [Dihydrolipoyllysine-residue succinyltransferase] S-succinyldihydrolipoyllysine + Thiamin diphosphate (R03316, EC 1.2.4.2). Catalysed by multifunctional 2-oxoglutarate metabolism enzyme: PO878_13310.
* Links Thiamin diphosphate + 3-Methyl-2-oxobutanoic acid and 2-Methyl-1-hydroxypropyl-ThPP. 3-Methyl-2-oxobutanoic acid + Thiamin diphosphate <=> 2-Methyl-1-hydroxypropyl-ThPP + CO2 (R07599, EC 1.2.4.4). Catalysed by 2-oxoisovalerate dehydrogenase E1 component: PO878_01085.
* Links 2-Methyl-1-hydroxypropyl-ThPP + Enzyme N6-(lipoyl)lysine and Thiamin diphosphate + [Dihydrolipoyllysine-residue (2-methylpropanoyl)transferase] S-(2-methylpropanoyl)dihydrolipoyllysine. 2-Methyl-1-hydroxypropyl-ThPP + Enzyme N6-(lipoyl)lysine <=> [Dihydrolipoyllysine-residue (2-methylpropanoyl)transferase] S-(2-methylpropanoyl)dihydrolipoyllysine + Thiamin diphosphate (R07600, EC 1.2.4.4). Catalysed by 2-oxoisovalerate dehydrogenase E1 component: PO878_01085.
* Links Thiamin diphosphate + 4-Methyl-2-oxopentanoate and 3-Methyl-1-hydroxybutyl-ThPP. 4-Methyl-2-oxopentanoate + Thiamin diphosphate <=> 3-Methyl-1-hydroxybutyl-ThPP + CO2 (R07601, EC 1.2.4.4). Catalysed by 2-oxoisovalerate dehydrogenase E1 component: PO878_01085.
* Links 3-Methyl-1-hydroxybutyl-ThPP + Enzyme N6-(lipoyl)lysine and Thiamin diphosphate + [Dihydrolipoyllysine-residue (2-methylpropanoyl)transferase] S-(3-methylbutanoyl)dihydrolipoyllysine. 3-Methyl-1-hydroxybutyl-ThPP + Enzyme N6-(lipoyl)lysine <=> [Dihydrolipoyllysine-residue (2-methylpropanoyl)transferase] S-(3-methylbutanoyl)dihydrolipoyllysine + Thiamin diphosphate (R07602, EC 1.2.4.4). Catalysed by 2-oxoisovalerate dehydrogenase E1 component: PO878_01085.
* Links Thiamin diphosphate + (S)-3-Methyl-2-oxopentanoic acid and 2-Methyl-1-hydroxybutyl-ThPP. (S)-3-Methyl-2-oxopentanoic acid + Thiamin diphosphate <=> 2-Methyl-1-hydroxybutyl-ThPP + CO2 (R07603, EC 1.2.4.4). Catalysed by 2-oxoisovalerate dehydrogenase E1 component: PO878_01085.
* Links 2-Methyl-1-hydroxybutyl-ThPP + Enzyme N6-(lipoyl)lysine and Thiamin diphosphate + [Dihydrolipoyllysine-residue (2-methylpropanoyl)transferase] S-(2-methylbutanoyl)dihydrolipoyllysine. 2-Methyl-1-hydroxybutyl-ThPP + Enzyme N6-(lipoyl)lysine <=> [Dihydrolipoyllysine-residue (2-methylpropanoyl)transferase] S-(2-methylbutanoyl)dihydrolipoyllysine + Thiamin diphosphate (R07604, EC 1.2.4.4). Catalysed by 2-oxoisovalerate dehydrogenase E1 component: PO878_01085.
* [Dihydrolipoyllysine-residue succinyltransferase] S-succinyldihydrolipoyllysine => Succinyl-CoA + Enzyme N6-(dihydrolipoyl)lysine. Succinyl-CoA + Enzyme N6-(dihydrolipoyl)lysine <=> CoA + [Dihydrolipoyllysine-residue succinyltransferase] S-succinyldihydrolipoyllysine (R02570, EC 2.3.1.61). Catalysed by multifunctional 2-oxoglutarate metabolism enzyme: PO878_13310.

The pathway described above: Lipoic acid metabolism - Iamia majanohamensis
KEGG pathway ima00785
Class: Metabolism > Metabolism of cofactors and vitamins

## Modules complete in this genome
* Glycine cleavage system (M00621)
* Pyruvate oxidation, pyruvate => acetyl-CoA (M00307)
